Dimethylallyl diphosphate biosynthesis in Bradyrhizobium nitroreducens

Class: Isoprenoid biosynthesis. Proteins placed by automatic annotation (unreviewed entries).

Sub-pathway: dimethylallyl diphosphate from (2E)-4-hydroxy-3-methylbutenyl diphosphate
Step 1 of 1: 4-hydroxy-3-methylbut-2-enyl diphosphate reductase (EC 1.17.7.4). Genes: ispH (TSA1_03125, A0A2M6U5L7), ispH (TSA1_33720, A0A2M6UKR3)
  isopentenyl diphosphate + 2 oxidized [2Fe-2S]-[ferredoxin] + H2O = (2E)-4-hydroxy-3-methylbut-2-enyl diphosphate + 2 reduced [2Fe-2S]-[ferredoxin] + 2 H(+) [RHEA:24488]
  dimethylallyl diphosphate + 2 oxidized [2Fe-2S]-[ferredoxin] + H2O = (2E)-4-hydroxy-3-methylbut-2-enyl diphosphate + 2 reduced [2Fe-2S]-[ferredoxin] + 2 H(+) [RHEA:24825]
